UMP biosynthesis via de novo pathway in Paraconexibacter algicola

Class: Pyrimidine metabolism. Proteins placed by automatic annotation (unreviewed entries).

Sub-pathway: (S)-dihydroorotate from bicarbonate
Step 1 of 3: carbamoyl-phosphate synthase (glutamine-hydrolyzing) (EC 6.3.5.5); glutaminase (EC 3.5.1.2). Genes: carA (C7Y72_20170, A0A2T4UCD6)
  hydrogencarbonate + L-glutamine + 2 ATP + H2O = carbamoyl phosphate + L-glutamate + 2 ADP + phosphate + 2 H(+) [RHEA:18633]
  L-glutamine + H2O = L-glutamate + NH4(+) [RHEA:15889]
Step 1 of 3: carbamoyl-phosphate synthase (glutamine-hydrolyzing) (EC 6.3.5.5); carbamoyl-phosphate synthase (ammonia) (EC 6.3.4.16). Genes: carB (C7Y72_20175, A0A2T4UCF4)
  hydrogencarbonate + L-glutamine + 2 ATP + H2O = carbamoyl phosphate + L-glutamate + 2 ADP + phosphate + 2 H(+) [RHEA:18633]
  hydrogencarbonate + NH4(+) + 2 ATP = carbamoyl phosphate + 2 ADP + phosphate + 2 H(+) [RHEA:18029]
Step 2 of 3: aspartate carbamoyltransferase (EC 2.1.3.2). Genes: pyrB (C7Y72_20160, A0A2T4UCF1)
  carbamoyl phosphate + L-aspartate = N-carbamoyl-L-aspartate + phosphate + H(+) [RHEA:20013]
Step 3 of 3: dihydroorotase (EC 3.5.2.3). Genes: pyrC (C7Y72_20165, A0A2T4UD20)
  (S)-dihydroorotate + H2O = N-carbamoyl-L-aspartate + H(+) [RHEA:24296]

Sub-pathway: orotate from (S)-dihydroorotate (quinone route)
Step 1 of 1: dihydroorotate dehydrogenase (quinone) (EC 1.3.5.2). Genes: pyrD (C7Y72_20180, A0A2T4UCF3)
  (S)-dihydroorotate + a quinone = orotate + a quinol [RHEA:30187]

Sub-pathway: UMP from orotate
Step 1 of 2: orotate phosphoribosyltransferase (EC 2.4.2.10). Genes: pyrE (C7Y72_06345, A0A2T4UJC0)
  orotidine 5'-phosphate + diphosphate = orotate + 5-phospho-alpha-D-ribose 1-diphosphate [RHEA:10380]
Step 2 of 2: orotidine-5'-phosphate decarboxylase (EC 4.1.1.23). Genes: pyrF (C7Y72_15525, A0A2T4UF28)
  orotidine 5'-phosphate + H(+) = UMP + CO2 [RHEA:11596]
